# Cytoskeleton organisation > actin and tubulin folding > Prefoldin co-chaperone complex > component PFD2

Organism: Glycine max
Source: MapMan bin assignment (MapMan store resource 533)

Genes assigned to this bin (3):
- LOC100818633 (probable prefoldin subunit 2)
- LOC100786369 (putative prefoldin subunit 2)
- LOC100812005 (probable prefoldin subunit 2-like)

Identifier: 20.3.2.2
Parent bin: Cytoskeleton organisation > actin and tubulin folding > Prefoldin co-chaperone complex
